Asparagine biosynthesis in Eggerthella lenta DSM 2243

Genome GCF_000024265.1 (Actinomycetota); 1 of 2 orthologous groups present.

- AsnB, Asparagine synthetase B (glutamine-hydrolyzing) (COG0367; EC 6.3.5.4): ELEN_RS03235 (WP_233946797.1, 530 aa), ELEN_RS05240 (WP_015760372.1, 649 aa), ELEN_RS10640 (WP_009306275.1, 653 aa)
  L-aspartate + L-glutamine + ATP + H2O = L-asparagine + L-glutamate + AMP + diphosphate + H(+)
Not found in this genome: AsnA (COG2502)
